Tetrahydrofolylpolyglutamate biosynthesis in Bos grunniens

Class: Cofactor biosynthesis. Proteins placed by automatic annotation (unreviewed entries).

Member: tetrahydrofolate synthase (EC 6.3.2.17). Genes: FPGS (A0A8B9WQ07)
  (6S)-5,6,7,8-tetrahydrofolyl-(gamma-L-Glu)(n) + L-glutamate + ATP = (6S)-5,6,7,8-tetrahydrofolyl-(gamma-L-Glu)(n+1) + ADP + phosphate + H(+) [RHEA:10580]
